Organism: Sulfurimonas gotlandica GD1. Proteins placed by automatic annotation (unreviewed entries).

Sub-pathway: thiamine diphosphate from thiamine phosphate
Step 1 of 1: thiamine-phosphate kinase (EC 2.7.4.16). Genes: thiL (SMGD1_2777, B6BJQ2)
  thiamine phosphate + ATP = thiamine diphosphate + ADP [RHEA:15913]

Not placed at a step:
Member: tRNA uracil 4-sulfurtransferase (EC 2.8.1.4). Genes: thiI (SMGD1_2831, B6BJV3)
  [ThiI sulfur-carrier protein]-S-sulfanyl-L-cysteine + a uridine in tRNA + 2 reduced [2Fe-2S]-[ferredoxin] + ATP + H(+) = [ThiI sulfur-carrier protein]-L-cysteine + a 4-thiouridine in tRNA + 2 oxidized [2Fe-2S]-[ferredoxin] + AMP + diphosphate [RHEA:24176]
  [ThiS sulfur-carrier protein]-C-terminal Gly-Gly-AMP + S-sulfanyl-L-cysteinyl-[cysteine desulfurase] + AH2 = [ThiS sulfur-carrier protein]-C-terminal-Gly-aminoethanethioate + L-cysteinyl-[cysteine desulfurase] + A + AMP + 2 H(+) [RHEA:43340]
Member: phosphomethylpyrimidine synthase (EC 4.1.99.17). Genes: thiC (SMGD1_0546, B6BKL6)
  5-amino-1-(5-phospho-beta-D-ribosyl)imidazole + S-adenosyl-L-methionine = 4-amino-2-methyl-5-(phosphooxymethyl)pyrimidine + CO + 5'-deoxyadenosine + formate + L-methionine + 3 H(+) [RHEA:24840]
Member: thiazole synthase (EC 2.8.1.10). Genes: thiG (SMGD1_1009, B6BGA7)
  [ThiS sulfur-carrier protein]-C-terminal-Gly-aminoethanethioate + 2-iminoacetate + 1-deoxy-D-xylulose 5-phosphate = [ThiS sulfur-carrier protein]-C-terminal Gly-Gly + 2-[(2R,5Z)-2-carboxy-4-methylthiazol-5(2H)-ylidene]ethyl phosphate + 2 H2O + H(+) [RHEA:26297]

Pathway: thiamine diphosphate biosynthesis (cofactor biosynthesis) in Sulfurimonas gotlandica GD1.
